Protein homeostasis > protein quality control > ER Quality Control (ERQC) machinery > BiP chaperone system > co-chaperone (ERdj3a)
Oryza sativa ssp. indica, MapMan bin assignment (PLAZA 5.0)

Identifier: 19.1.1.2.2
Parent bin: Protein homeostasis > protein quality control > ER Quality Control (ERQC) machinery > BiP chaperone system

Genes assigned to this bin (1):
- OsR498G0305742100.01
